DTTP biosynthesis in Cyanoderma ruficeps

Class: Pyrimidine metabolism. Proteins placed by automatic annotation (unreviewed entries).

Member: thymidylate synthase (EC 2.1.1.45). Genes: ENSCRFG00000012719.1 (A0A8C3R8R9)
  dUMP + (6R)-5,10-methylene-5,6,7,8-tetrahydrofolate = 7,8-dihydrofolate + dTMP [RHEA:12104]
